A KEGG organism pathway
Organism: Denitrovibrio acetiphilus (Prokaryotes > Bacteria > Deferribacterota > Denitrovibrio)
The steps and any description are KEGG's general ones. This genome's genes are matched to them by orthology.

Reaction sequence 1 (genes listed for only part of it):
1. Pyruvate => (R)-2-Methylmalate. Reaction R07399. No gene is listed for this step.
2. (R)-2-Methylmalate <=> 2-Methylmaleate. (R)-2-Methylmalate <=> 2-Methylmaleate + H2O (R03896, EC 4.2.1.35). Catalysed by 3-isopropylmalate/(R)-2-methylmalate dehydratase large subunit: Dacet_2814; 3-isopropylmalate/(R)-2-methylmalate dehydratase small subunit: Dacet_2813.
3. 2-Methylmaleate <=> D-erythro-3-Methylmalate. 2-Methylmaleate + H2O <=> D-erythro-3-Methylmalate (R03898, EC 4.2.1.35). Catalysed by 3-isopropylmalate/(R)-2-methylmalate dehydratase large subunit: Dacet_2814; 3-isopropylmalate/(R)-2-methylmalate dehydratase small subunit: Dacet_2813.
4. D-erythro-3-Methylmalate <=> 2-Oxobutanoate. 2-Oxobutanoate + CO2 + NADH + H+ <=> D-erythro-3-Methylmalate + NAD+ (R00994, EC 1.1.1.85). Catalysed by 3-isopropylmalate dehydrogenase: Dacet_1506.

Further reactions:
* Pyruvate => (S)-2-Acetolactate. (S)-2-Acetolactate + CO2 <=> 2 Pyruvate (R00226, EC 2.2.1.6). Catalysed by acetolactate synthase I/II/III large subunit: Dacet_0415; acetolactate synthase I/III small subunit: Dacet_0416.
* Itaconate <=> Itaconyl-CoA. ATP + Itaconate + CoA <=> ADP + Orthophosphate + Itaconyl-CoA (R02404, EC 6.2.1.5). Catalysed by succinyl-CoA synthetase alpha subunit: Dacet_2344; succinyl-CoA synthetase beta subunit: Dacet_2345.

Name of this pathway: C5-Branched dibasic acid metabolism - Denitrovibrio acetiphilus
KEGG pathway dap00660
Class: Metabolism > Carbohydrate metabolism
